Phenylacetate degradation in Trinickia symbiotica

Class: Aromatic compound metabolism. Proteins placed by automatic annotation (unreviewed entries).

Member: phenylacetate--CoA ligase (EC 6.2.1.30). Genes: paaF (C0Z20_22345, A0A2N7WZF1)
  2-phenylacetate + ATP + CoA = phenylacetyl-CoA + AMP + diphosphate [RHEA:20956]
